EMBL GEMs Imtechella halotolerans K1: Lipopolysaccharide Biosynthesis / Recycling
Organism: Imtechella halotolerans K1
11 reactions and 12 genes.
The model file names no subsystems; reactions are grouped by the subsystem or pathway that their identifiers have in BiGG, VMH, KEGG or MetaCyc, so a group may be only a fragment of its pathway.

1. 3-deoxy -D-manno-octulosonic -acid 8-phosphate synthase, EC 2.5.1.55
   D-Arabinose 5-phosphate + H2O + Phosphoenolpyruvate → 3-Deoxy-D-manno-octulosonate 8-phosphate + Phosphate  (cytosol)
   Genes: WP_008239396.1

2. 3-deoxy-manno-octulosonate-8-phosphatase, EC 3.1.3.45
   H2O + 3-Deoxy-D-manno-octulosonate 8-phosphate → 3-Deoxy-D-manno-2-octulosonate + Phosphate  (cytosol)
   Genes: WP_008238803.1

3. 3-deoxy-manno-octulosonate cytidylyltransferase, EC 2.7.7.38
   CTP + 3-Deoxy-D-manno-2-octulosonate → CMP-3-deoxy-D-manno-octulosonate + Diphosphate  (cytosol)
   Genes: WP_008238570.1

4. 3-deoxy-D-manno-octulosonic acid transferase, EC 2.4.99.12
   CMP-3-deoxy-D-manno-octulosonate + 2,3,2'3'-Tetrakis(beta-hydroxymyristoyl)-D-glucosaminyl-1,6-beta-D-glucosamine 1,4'-bisphosphate → CMP + H+ + KDO-lipid IV(A)  (cytosol)
   Genes: WP_008237506.1

5. 3-deoxy-D-manno-octulosonic acid transferase, EC 2.4.99.13
   CMP-3-deoxy-D-manno-octulosonate + KDO-lipid IV(A) → CMP + H+ + KDO(2)-lipid IV(A)  (cytosol)
   Genes: WP_008237506.1

6. UDP-N-acetylglucosamine acyltransferase, EC 2.3.1.129
   (R)-3-Hydroxytetradecanoyl-[acyl-carrier protein] + UDP-N-acetyl-D-glucosamine ⇌ Acyl carrier protein + UDP-3-O-(3-hydroxytetradecanoyl)-N-acetylglucosamine  (cytosol)
   Genes: WP_008240981.1 or (WP_008236559.1 and WP_008240981.1)

7. UDP-3-O-acetylglucosamine deacetylase, EC 3.5.1.108
   H2O + UDP-3-O-(3-hydroxytetradecanoyl)-N-acetylglucosamine → Acetate + UDP-3-O-(3-hydroxytetradecanoyl)-D-glucosamine  (cytosol)
   Genes: WP_008240983.1

8. UDP-3-O-(3-hydroxymyristoyl)glucosamine acyltransferase, EC 2.3.1.191
   (R)-3-Hydroxytetradecanoyl-[acyl-carrier protein] + UDP-3-O-(3-hydroxytetradecanoyl)-D-glucosamine → Acyl carrier protein + H+ + UDP-2,3-bis(3-hydroxytetradecanoyl)glucosamine  (cytosol)
   Genes: WP_008240984.1

9. Lipid A disaccaride synthase, EC 2.4.1.182
   2,3-Bis(3-hydroxytetradecanoyl)-beta-D-glucosaminyl 1-phosphate + UDP-2,3-bis(3-hydroxytetradecanoyl)glucosamine → H+ + Lipid A Disaccharide + UDP  (cytosol)
   Genes: WP_008237752.1

10. Tetraacyldisaccharide 4'kinase, EC 2.7.1.130
   ATP + Lipid A Disaccharide → ADP + H+ + 2,3,2'3'-Tetrakis(beta-hydroxymyristoyl)-D-glucosaminyl-1,6-beta-D-glucosamine 1,4'-bisphosphate  (cytosol)
   Genes: WP_008238343.1

11. UDP-sugar hydrolase, EC 3.6.1.54
   H2O + UDP-2,3-bis(3-hydroxytetradecanoyl)glucosamine → 2 H+ + 2,3-Bis(3-hydroxytetradecanoyl)-beta-D-glucosaminyl 1-phosphate + UMP  (cytosol)
   Genes: WP_008236532.1 or WP_008238708.1

Genes: WP_008238570.1, WP_008238803.1, WP_008239396.1, WP_008237752.1, WP_008237506.1, WP_008238343.1, WP_008240984.1, WP_008240981.1, WP_008236559.1, WP_008240983.1, WP_008236532.1, WP_008238708.1